Carbamoyl phosphate degradation in Solobacterium moorei F0204

Class: Metabolic intermediate metabolism. Proteins placed by automatic annotation (unreviewed entries).

Sub-pathway: CO(2) and NH(3) from carbamoyl phosphate
Step 1 of 1: carbamate kinase (EC 2.7.2.2). Genes: arcC (HMPREF9430_00301, E7MLJ0)
  hydrogencarbonate + NH4(+) + ATP = carbamoyl phosphate + ADP + H2O + H(+) [RHEA:10152]
